L-proline degradation into L-glutamate in Paenibacillus whitsoniae

Class: Amino-acid degradation. Proteins placed by automatic annotation (unreviewed entries).

Sub-pathway: L-glutamate from L-proline
Step 1 of 2: proline dehydrogenase (EC 1.5.5.2). Genes: EJQ19_28480 (A0A3S0BH23)
  L-proline + a quinone = (S)-1-pyrroline-5-carboxylate + a quinol + H(+) [RHEA:23784]
